Propanoate degradation in Candidatus Accumulibacter phosphatis

Class: Organic acid metabolism. Proteins placed by automatic annotation (unreviewed entries).

Member: aconitate hydratase (EC 4.2.1.3); 2-methylcitrate dehydratase (EC 4.2.1.79). Genes: ACCUM_2572 (A0A5S4EQV9)
  citrate = D-threo-isocitrate [RHEA:10336]
  (2S,3S)-2-methylcitrate = 2-methyl-cis-aconitate + H2O [RHEA:17725]
Member: aconitate hydratase (EC 4.2.1.3); 2-methylisocitrate dehydratase (EC 4.2.1.99). Genes: ACCUM_2991 (A0A5S4EQ30)
  citrate = D-threo-isocitrate [RHEA:10336]
  (2S,3R)-3-hydroxybutane-1,2,3-tricarboxylate = 2-methyl-cis-aconitate + H2O [RHEA:17941]
